Pathway: DNA replication - Neobacillus novalis
KEGG pathway nnv03030
Organism: Neobacillus novalis (Prokaryotes > Bacteria > Bacilli > Neobacillus)
Derived from the reference map by orthology, which does not show that the pathway is active here.
Class: Genetic Information Processing > Replication and repair

A complex network of interacting proteins and enzymes is required for DNA replication. Generally, DNA replication follows a multistep enzymatic pathway. At the DNA replication fork, a DNA helicase (DnaB or MCM complex) precedes the DNA synthetic machinery and unwinds the duplex parental DNA in cooperation with the SSB or RPA. On the leading strand, replication occurs continuously in a 5 to 3 direction, whereas on the lagging strand, DNA replication occurs discontinuously by synthesis and joining of short Okazaki fragments. In prokaryotes, the leading strand replication apparatus consists of a DNA polymerase (pol III core), a sliding clamp (beta), and a clamp loader (gamma delta complex). The DNA primase (DnaG) is needed to form RNA primers. Normally, during replication of the lagging-strand DNA template, an RNA primer is removed either by an RNase H or by the 5 to 3 exonuclease activity of DNA pol I, and the DNA ligase joins the Okazaki fragments. In eukaryotes, three DNA polymerases (alpha, delta, and epsilon) have been identified. DNA primase forms a permanent complex with DNA polymerase alpha. PCNA and RFC function as a clamp and a clamp loader. FEN 1 and RNase H1 remove the RNA from the Okazaki fragments and DNA ligase I joins the DNA.

Genes
* QNH39_05370: exonuclease domain-containing protein [K02342; EC 2.7.7.7]
* dnaE (QNH39_20320): DNA polymerase III subunit alpha [K02337; EC 2.7.7.7]
* QNH39_09705: PolC-type DNA polymerase III [K03763; EC 2.7.7.7]
* dnaX (QNH39_00130): DNA polymerase III subunit gamma/tau [K02343; EC 2.7.7.7]
* holB (QNH39_00200): DNA polymerase III subunit delta' [K02341; EC 2.7.7.7]
* holA (QNH39_19310): DNA polymerase III subunit delta [K02340; EC 2.7.7.7]
* dnaN (QNH39_00010): DNA polymerase III subunit beta [K02338; EC 2.7.7.7]
* dnaB (QNH39_10115): replicative DNA helicase [K02314; EC 5.6.2.3]
* QNH39_15250: DnaB-like helicase C-terminal domain-containing protein [K02314; EC 5.6.2.3]
* dnaB (QNH39_27870): replicative DNA helicase [K02314; EC 5.6.2.3]
* dnaG (QNH39_19140): DNA primase [K02316; EC 2.7.7.101]
* ssb (QNH39_27895): single-stranded DNA-binding protein [K03111]
* QNH39_17115: reverse transcriptase-like protein [K03469; EC 3.1.26.4]
* QNH39_17120: reverse transcriptase-like protein [K03469; EC 3.1.26.4]
* QNH39_09620: ribonuclease HII [K03470; EC 3.1.26.4]
* rnhC (QNH39_20120): ribonuclease HIII [K03471; EC 3.1.26.4]
* polA (QNH39_20250): DNA polymerase I [K02335; EC 2.7.7.7]
* ligA (QNH39_02410): NAD-dependent DNA ligase LigA [K01972; EC 6.5.1.2]
